Acetyl-CoA biosynthesis in Acidocella aromatica

Class: Metabolic intermediate biosynthesis. Proteins placed by automatic annotation (unreviewed entries).

Sub-pathway: acetyl-CoA from acetate
Step 1 of 2: acetate kinase (EC 2.7.2.1). Genes: ackA (HNP71_001861, A0A840VFC8)
  acetate + ATP = acetyl phosphate + ADP [RHEA:11352]
